Organism: Corynebacterium vitaeruminis DSM 20294. Proteins placed by automatic annotation (unreviewed entries).

Sub-pathway: isopentenyl diphosphate from 1-deoxy-D-xylulose 5-phosphate
Step 1 of 6: 1-deoxy-D-xylulose-5-phosphate reductoisomerase (EC 1.1.1.267). Genes: dxr (B843_08365, W5Y961)
  2-C-methyl-D-erythritol 4-phosphate + NADP(+) = 1-deoxy-D-xylulose 5-phosphate + NADPH + H(+) [RHEA:13717]
Step 2 of 6: 2-C-methyl-D-erythritol 4-phosphate cytidylyltransferase (EC 2.7.7.60). Genes: ispD (B843_11095, W5Y2Z5)
  2-C-methyl-D-erythritol 4-phosphate + CTP + H(+) = 4-CDP-2-C-methyl-D-erythritol + diphosphate [RHEA:13429]
Step 3 of 6: 4-(cytidine 5'-diphospho)-2-C-methyl-D-erythritol kinase (EC 2.7.1.148). Genes: ispE (B843_04680, W5Y095)
  4-CDP-2-C-methyl-D-erythritol + ATP = 4-CDP-2-C-methyl-D-erythritol 2-phosphate + ADP + H(+) [RHEA:18437]
Step 4 of 6: 2-C-methyl-D-erythritol 2,4-cyclodiphosphate synthase (EC 4.6.1.12). Genes: ispF (B843_11090, W5Y2X0)
  4-CDP-2-C-methyl-D-erythritol 2-phosphate = 2-C-methyl-D-erythritol 2,4-cyclic diphosphate + CMP [RHEA:23864]
Step 5 of 6: (E)-4-hydroxy-3-methylbut-2-enyl-diphosphate synthase (flavodoxin) (EC 1.17.7.3). Genes: ispG (B843_08355, W5Y1D8)
  (2E)-4-hydroxy-3-methylbut-2-enyl diphosphate + oxidized [flavodoxin] + H2O + 2 H(+) = 2-C-methyl-D-erythritol 2,4-cyclic diphosphate + reduced [flavodoxin] [RHEA:43604]
Step 6 of 6: 4-hydroxy-3-methylbut-2-enyl diphosphate reductase (EC 1.17.7.4). Genes: ispH (B843_05095, W5Y7E9)
  isopentenyl diphosphate + 2 oxidized [2Fe-2S]-[ferredoxin] + H2O = (2E)-4-hydroxy-3-methylbut-2-enyl diphosphate + 2 reduced [2Fe-2S]-[ferredoxin] + 2 H(+) [RHEA:24488]
  dimethylallyl diphosphate + 2 oxidized [2Fe-2S]-[ferredoxin] + H2O = (2E)-4-hydroxy-3-methylbut-2-enyl diphosphate + 2 reduced [2Fe-2S]-[ferredoxin] + 2 H(+) [RHEA:24825]

Pathway: isopentenyl diphosphate biosynthesis via DXP pathway (isoprenoid biosynthesis) in Corynebacterium vitaeruminis DSM 20294.
